Glycerophospholipid metabolism in Sphingobium vermicomposti

Class: Membrane lipid metabolism. Proteins placed by automatic annotation (unreviewed entries).

Member: glycerol-3-phosphate dehydrogenase [NAD(P)(+)] (EC 1.1.1.94); glycerol-3-phosphate dehydrogenase (NAD(+)) (EC 1.1.1.8). Genes: gpsA (FHS54_002663, A0A846MC03)
  sn-glycerol 3-phosphate + NAD(+) = dihydroxyacetone phosphate + NADH + H(+) [RHEA:11092]
  sn-glycerol 3-phosphate + NADP(+) = dihydroxyacetone phosphate + NADPH + H(+) [RHEA:11096]
